Proline degradation

Organism: Musa acuminata
Source: Plant Reactome R-MAC-1119337; GO: L-proline catabolic process (GO:0006562)

Inferred computationally, by protein orthology, from the curated rice pathway; names of forms and residue numbers follow that pathway's proteins.

Part of: Amino acid catabolism

Steps in order:

(1) Proline dehydrogenase
Reaction: FAD + L-Pro → FADH2 + 1PYR-5COOH
Takes place in: mitochondrial matrix
Catalyst: Homologues of Proline dehydrogenase, proline dehydrogenase activity (EC 1.5.5.2)
Where:
  L-Pro = L-proline zwitterion
  1PYR-5COOH = (S)-1-pyrroline-5-carboxylate
  Homologues of Proline dehydrogenase = any of Ma05_g23060, Ma11_g19610, Ma11_g19620
Leads to: step 2

(2) 1-pyrroline-5-carboxylate dehydrogenase
Reaction: H2O + 1PYR-5COOH [mitochondrial matrix] + NAD+ [mitochondrial matrix] → NADH [mitochondrial matrix] + L-Glu [mitochondrial matrix]
Catalyst: Aldehyde dehydrogenase [mitochondrial matrix], L-glutamate gamma-semialdehyde dehydrogenase (NAD+) activity (EC 1.2.1.88)
Where:
  L-Glu = L-glutamate(1-)
  Aldehyde dehydrogenase = any of Ma08_g24330, Homologues of Aldehyde dehydrogenase, Ma05_g29200
  Homologues of Aldehyde dehydrogenase = any of Ma05_g05010, Ma03_g06120

Members (7): Ma03_g06120, Ma05_g05010, Ma05_g23060, Ma05_g29200, Ma08_g24330, Ma11_g19610, Ma11_g19620